Cobalamin transport and metabolism - Streptomyces liangshanensis
KEGG pathway slia04980
Organism: Streptomyces liangshanensis (Prokaryotes > Bacteria > Actinomycetota > Streptomyces)
The steps and any description are KEGG's general ones. This genome's genes are matched to them by orthology.
Class: Organismal Systems > Digestive system

## Interactions and regulation (reference wiring, genes placed by orthology)
- HA039_10360 [MMAB] activates Cob(II)alamin by binding.
- Cobamide coenzyme activates scpA/HA039_29610 [MUT].
- Cobamide coenzyme binds meaB.
- meaB binds scpA/HA039_29610 [MUT].

## Genes
- HA039_10360: cob(I)yrinic acid a,c-diamide adenosyltransferase [K00798; EC 2.5.1.17]
- meaB (HA039_10270): methylmalonyl Co-A mutase-associated GTPase MeaB [K07588; EC 3.6.5.-]
- meaB (HA039_29620): methylmalonyl Co-A mutase-associated GTPase MeaB [K07588; EC 3.6.5.-]
- HA039_29610: methylmalonyl-CoA mutase [K01847; EC 5.4.99.2]
- scpA (HA039_29615): methylmalonyl-CoA mutase [K01847; EC 5.4.99.2]
- metH (HA039_27860): methionine synthase [K00548; EC 2.1.1.13]
